UTP and CTP de novo biosynthesis

Organism: Ananas comosus
Source: PineappleCyc enzyme list, placed on PMN pathways by enzyme name (computationally predicted pathway/genome database)

Steps:
1. ATP + UMP => ADP + UDP (EC 2.7.4.22, 2.7.4.14; RXN-12002)
   enzyme: UMP kinase, encoded by Aco014070, Aco019022, Aco004593, Aco017481, Aco025395, Aco023863, Aco007763
2. ATP + UDP => ADP + UTP (EC 2.7.4.6; UDPKIN-RXN)
   no enzyme is linked to this step in the database
3. ATP + UTP + L-glutamine + H2O => 2 H+ + ADP + phosphate + CTP + L-glutamate (EC 6.3.4.2; CTPSYN-RXN)
   enzyme: CTP synthetase, encoded by Aco027182, Aco016592, Aco005497, Aco013728, Aco004365

Genes (12): Aco014070, Aco019022, Aco004593, Aco017481, Aco025395, Aco023863, Aco007763, Aco027182, Aco016592, Aco005497, Aco013728, Aco004365

Identifier: PWY-7176
Pathway class: Pyrimidine Ribonucleotide De Novo Biosynthesis
Part of: superpathway of pyrimidine deoxyribonucleotides de novo biosynthesis; superpathway of pyrimidine ribonucleosides salvage; superpathway of pyrimidine ribonucleotides de novo biosynthesis; superpathway of pyrimidine nucleobases salvage
Linked pathways: UMP -> pyrimidine nucleobases salvage I -> UMP biosynthesis I; CTP -> pyrimidine deoxyribonucleotides de novo biosynthesis I
Evidence in the reference record: experimental

Summary (from the reference record of this pathway):
General Background Pyrimidine and purine nucleotides are found in all living organisms. They are essential components of nucleic acids, and play a crucial role in growth, development and reproduction, as well as in a large number of essential metabolic progressions such as interconversions from sugars to polysaccharides, glycoproteins and phospholipids [PMID 9576794, 12369616, 16024685, 16669783]. The de novo pyrimidine nucleotide biosynthetic pathway (see UMP biosynthesis I) converts hydrogencarbonate, L-glutamine, L-aspartate and 5-phospho-α-D-ribose 1-diphosphate (PRPP) to UMP (UMP). This pathway appears to be one of the most ancient biochemical pathways as it is evolutionary conserved in all species. UMP is subsequently converted to other pyrimidines, as described in this pathway. About This Pathway The de novo biosynthesis of pyrimidine nucleotides starts with UMP, and proceeds via UDP to UTP. CTP is only formed de novo by deamination of UTP. The first enzyme of the pathway, UMP kinase, catalyzes the phosphorylation of UMP to form UDP. The eukaryotic enzyme also catalyzes the phosphorylation of CMP to CDP, and was thus named UMP/CMP kinase [PMID 15604701]. The next enzyme in the pathway, nucleoside diphosphate kinase (NDK), catalyzes a reaction in which the terminal phosphate of a nucleoside-triphosphate is transferred to a nucleoside-diphosphate - in this case, the transfer of a phosphate from the purine ATP to the pyrimidine UDP, forming UTP. The enzyme has a broad substrate specificity, and is involved in the biosynthesis of several nucleoside-triphosphates, including formation of CTP from CDP. In the plant Arabidopsis thaliana the enzyme is encoded by a small gene family and has been demonstrated to mediate polar auxin transport [PMID 15927941] and interact with other proteins conferring stress tolerance [PMID 12506203]. Interconversion between thymidine and cytidine nucleotides is made possible by the glutamine (or ammonia)-dependent enzyme CTP synthase.
